Pathway: Selenocompound metabolism - Globicatella sanguinis
KEGG pathway gsg00450
Organism: Globicatella sanguinis (Prokaryotes > Bacteria > Bacilli > Globicatella)
Genes are placed on KEGG's reference pathway by orthology. The organism may not use every step.
Only part of this genome's gene assignments is listed here.
Class: Metabolism > Metabolism of other amino acids

Reactions:
  L-Selenomethionine => Selenomethionyl-tRNA(Met). ATP + L-Selenomethionine + tRNA(Met) <=> AMP + Diphosphate + Selenomethionyl-tRNA(Met) (R04773, EC 6.1.1.10). Catalysed by methionyl-tRNA synthetase: metG (CYJ72_007735).
  Selenite => Hydrogen selenide. Hydrogen selenide + 3 NADP+ + 3 H2O <=> Selenite + 3 NADPH + 5 H+ (R03596, EC 1.8.1.9). Catalysed by thioredoxin reductase (NADPH): trxB (CYJ72_006480).
  Methylselenic acid => Methaneselenol. 2 NADPH + 2 H+ + Methylselenic acid <=> 2 NADP+ + 2 H2O + Methaneselenol (R09372, EC 1.8.1.9). Catalysed by thioredoxin reductase (NADPH): trxB.
